A KEGG organism pathway
Organism: Cuniculiplasma divulgatum (Prokaryotes > Archaea > Thermoplasmatota > Cuniculiplasma)
Projected from a reference pathway through KEGG orthologs, so not all of it need apply to this organism.

## Reactions
- 7,8-Dihydroneopterin => 6-(Hydroxymethyl)-7,8-dihydropterin. 7,8-Dihydroneopterin <=> Glycolaldehyde + 6-(Hydroxymethyl)-7,8-dihydropterin (R03504, EC 4.1.2.25). Catalysed by dihydroneopterin aldolase: CPM_1189.
- 6-(Hydroxymethyl)-7,8-dihydropterin => 6-Hydroxymethyl-7,8-dihydropterin diphosphate. ATP + 6-(Hydroxymethyl)-7,8-dihydropterin <=> AMP + 6-Hydroxymethyl-7,8-dihydropterin diphosphate (R03503, EC 2.7.6.3). Catalysed by 2-amino-4-hydroxy-6-hydroxymethyldihydropteridine diphosphokinase: CPM_0199.
- 6-(Hydroxymethyl)-7,8-dihydropterin => Dihydropteroate. 6-(Hydroxymethyl)-7,8-dihydropterin + 4-Aminobenzoate <=> Dihydropteroate + H2O (R03066, EC 2.5.1.15). Catalysed by dihydropteroate synthase: CPM_0492.
- 6-Hydroxymethyl-7,8-dihydropterin diphosphate => Dihydropteroate. 6-Hydroxymethyl-7,8-dihydropterin diphosphate + 4-Aminobenzoate <=> Diphosphate + Dihydropteroate (R03067, EC 2.5.1.15). Catalysed by dihydropteroate synthase: CPM_0492.
- Dihydropteroate => Dihydrofolate. ATP + Dihydropteroate + L-Glutamate <=> ADP + Orthophosphate + Dihydrofolate (R02237, EC 6.3.2.12, 6.3.2.17). Catalysed by dihydrofolate synthase / folylpolyglutamate synthase: CPM_1446.
- GTP => 2,5-Diamino-6-(5-phospho-D-ribosylamino)pyrimidin-4(3H)-one. GTP + 4 H2O <=> Formate + 2,5-Diamino-6-(5-phospho-D-ribosylamino)pyrimidin-4(3H)-one + 2 Orthophosphate (R00425, EC 3.5.4.25). Catalysed by GTP cyclohydrolase II: CPM_0705.
- 7,8-Dihydroneopterin 3'-triphosphate => 6-Carboxy-5,6,7,8-tetrahydropterin. 7,8-Dihydroneopterin 3'-triphosphate + H2O <=> 6-Carboxy-5,6,7,8-tetrahydropterin + Acetaldehyde + Triphosphate (R09959, EC 4.1.2.50). Catalysed by 6-pyruvoyltetrahydropterin/6-carboxytetrahydropterin synthase: CPM_0405.
- 6-Carboxy-5,6,7,8-tetrahydropterin => 7-Carboxy-7-carbaguanine. 6-Carboxy-5,6,7,8-tetrahydropterin <=> 7-Carboxy-7-carbaguanine + Ammonia (R10002, EC 4.3.99.3). Catalysed by 7-carboxy-7-deazaguanine synthase: CPM_0760.
- 7-Carboxy-7-carbaguanine => 7-Cyano-7-carbaguanine. 2 ATP + Ammonia + 7-Carboxy-7-carbaguanine <=> 2 AMP + 2 Diphosphate + 7-Cyano-7-carbaguanine (R09978, EC 6.3.4.20). Catalysed by 7-cyano-7-deazaguanine synthase: CPM_0404.
- 7,8-Dihydroneopterin 3'-triphosphate => 6-Pyruvoyltetrahydropterin. 7,8-Dihydroneopterin 3'-triphosphate <=> 6-Pyruvoyltetrahydropterin + Triphosphate (R04286, EC 4.2.3.12). Catalysed by 6-pyruvoyltetrahydropterin/6-carboxytetrahydropterin synthase: CPM_0405.
- GTP => 7,8-Dihydroneopterin 2',3'-cyclic phosphate. GTP + H2O <=> 7,8-Dihydroneopterin 2',3'-cyclic phosphate + Formate + Diphosphate (R10348, EC 3.5.4.39). Catalysed by GTP cyclohydrolase IV: CPM_1080.
- Tetrahydrofolate <=> THF-L-glutamate. ATP + Tetrahydrofolate + L-Glutamate <=> ADP + Orthophosphate + THF-L-glutamate (R00942, EC 6.3.2.17). Catalysed by dihydrofolate synthase / folylpolyglutamate synthase: CPM_1446.
- THF-polyglutamate <=> THF-polyglutamate. ATP + THF-polyglutamate(n) + L-Glutamate <=> ADP + Orthophosphate + THF-polyglutamate(n+1) (R04241, EC 6.3.2.17). Catalysed by dihydrofolate synthase / folylpolyglutamate synthase: CPM_1446.

The pathway described above: Folate biosynthesis - Cuniculiplasma divulgatum
KEGG pathway cdiv00790
Class: Metabolism > Metabolism of cofactors and vitamins
